A KEGG organism pathway
Organism: Bradyrhizobium daqingense (Prokaryotes > Bacteria > Alphaproteobacteria > Bradyrhizobium)
Derived from the reference map by orthology, which does not show that the pathway is active here.
Only part of this genome's gene assignments is listed here.

## Reactions
- Succinate + Quinone => Fumarate + Hydroquinone. Quinone + Succinate <=> Hydroquinone + Fumarate (R02164, EC 1.3.5.1). Catalysed by succinate dehydrogenase flavoprotein subunit: sdhA (LPJ38_04970); succinate dehydrogenase iron-sulfur subunit: LPJ38_04965; succinate dehydrogenase cytochrome b subunit: sdhC (LPJ38_04980); succinate dehydrogenase membrane anchor subunit: sdhD (LPJ38_04975).
- Ubiquinone + NADH + H+ => Ubiquinol + NAD+. Ubiquinone + NADH + H+ + 4 H+ <=> Ubiquinol + NAD+ + 4 H+ (R11945, EC 7.1.1.2). Catalysed by NADH-quinone oxidoreductase subunit A: LPJ38_26315; NADH-quinone oxidoreductase subunit E: nuoE (LPJ38_26290); NADH-quinone oxidoreductase subunit F: nuoF (LPJ38_26280); NADH-quinone oxidoreductase subunit G: nuoG (LPJ38_26275); NADH-quinone oxidoreductase subunit H: nuoH (LPJ38_26270); NADH-quinone oxidoreductase subunit I: nuoI (LPJ38_26265); NADH-quinone oxidoreductase subunit K: nuoK (LPJ38_26255); NADH-quinone oxidoreductase subunit L: nuoL (LPJ38_26250); NADH-quinone oxidoreductase subunit M: LPJ38_26245; NADH-quinone oxidoreductase subunit N: nuoN (LPJ38_26240).

## Other genes on the map
- ccoN (LPJ38_16870): cytochrome-c oxidase, cbb3-type subunit I [K00404; EC 7.1.1.9]
- ccoO (LPJ38_16875): cytochrome-c oxidase, cbb3-type subunit II [K00405]
- ccoP (LPJ38_16885): cytochrome-c oxidase, cbb3-type subunit III [K00406]
- LPJ38_16880: cbb3-type cytochrome c oxidase subunit 3 [K00407]
- LPJ38_15215: cytochrome b N-terminal domain-containing protein [K00410]
- petA (LPJ38_15210): ubiquinol-cytochrome c reductase iron-sulfur subunit [K00411; EC 7.1.1.8]
- LPJ38_12860: cytochrome ubiquinol oxidase subunit I [K00425; EC 7.1.1.7]
- LPJ38_19890: cytochrome ubiquinol oxidase subunit I [K00425; EC 7.1.1.7]
- cydB (LPJ38_12865): cytochrome d ubiquinol oxidase subunit II [K00426; EC 7.1.1.7]
- LPJ38_19895: cytochrome d ubiquinol oxidase subunit II [K00426; EC 7.1.1.7]
- LPJ38_22630: RNA degradosome polyphosphate kinase [K00937; EC 2.7.4.1]
- ppa (LPJ38_04805): inorganic pyrophosphatase [K01507; EC 3.6.1.1]
- LPJ38_01290: F0F1 ATP synthase subunit B [K02109]
- LPJ38_01295: ATP F0F1 synthase subunit B [K02109]
- atpA (LPJ38_05355): F-type H+/Na+-transporting ATPase subunit alpha [K02111; EC 7.1.2.2, 7.2.2.1]
- atpD (LPJ38_05365): F-type H+/Na+-transporting ATPase subunit beta [K02112; EC 7.1.2.2, 7.2.2.1]
- LPJ38_05370: F0F1 ATP synthase subunit epsilon [K02114]
- LPJ38_01360: heme o synthase [K02257; EC 2.5.1.141]
- LPJ38_26660: COX15/CtaA family protein [K02259; EC 1.17.99.9]
- LPJ38_01345: cytochrome c oxidase subunit 3 [K02276; EC 7.1.1.9]
- LPJ38_16650: cytochrome ubiquinol oxidase subunit II [K02297; EC 7.1.1.3]
- cyoB (LPJ38_06475): cytochrome o ubiquinol oxidase subunit I [K02298; EC 7.1.1.3]
- cyoB (LPJ38_16655): cytochrome o ubiquinol oxidase subunit I [K02298; EC 7.1.1.3]
- LPJ38_16660: cytochrome (ubi)quinol oxidase subunit III [K02299]
- cyoD (LPJ38_06465): cytochrome o ubiquinol oxidase subunit IV [K02300]
- cyoD (LPJ38_16665): cytochrome o ubiquinol oxidase subunit IV [K02300]
- LPJ38_00460: c-type cytochrome [K08738]
- LPJ38_10260: cytochrome c family protein [K08738]
- LPJ38_14200: c-type cytochrome [K08738]
- LPJ38_19575: c-type cytochrome [K08738]
- ppk2 (LPJ38_17140): polyphosphate kinase [K22468; EC 2.7.4.34]
- ppk2 (LPJ38_20460): polyphosphate kinase [K22468; EC 2.7.4.34]

Name of this pathway: Oxidative phosphorylation - Bradyrhizobium daqingense
KEGG pathway bdg00190
Class: Metabolism > Energy metabolism

## Modules complete in this genome
- Cytochrome c oxidase, cbb3-type (M00156)
- NADH:quinone oxidoreductase, prokaryotes (M00144)
- Succinate dehydrogenase, prokaryotes (M00149)
- Cytochrome bc1 complex respiratory unit (M00151)
- Cytochrome c oxidase, prokaryotes (M00155)
- Cytochrome o ubiquinol oxidase (M00417)
- F-type ATPase, prokaryotes and chloroplasts (M00157)
